MapMan bin: RNA processing > messenger ribonucleoparticle (mRNP) export > mRNP remodeling
Species: Olea europaea
Database: MapMan bin assignment (PLAZA 5.0)
Identifier: 16.10.3
Parent bin: RNA processing > messenger ribonucleoparticle (mRNP) export
Child terms with annotated genes: RNA processing > messenger ribonucleoparticle (mRNP) export > mRNP remodeling > ATP-dependent helicase (DBP5/LOS4) (1); RNA processing > messenger ribonucleoparticle (mRNP) export > mRNP remodeling > LOS4 helicase-regulatory factor (GLE1) (2); RNA processing > messenger ribonucleoparticle (mRNP) export > mRNP remodeling > regulatory factor (LNO1) (1)

RNA processing > messenger ribonucleoparticle (mRNP) export > mRNP remodeling > ATP-dependent helicase (DBP5/LOS4) (1):
- Oeu017001.1

RNA processing > messenger ribonucleoparticle (mRNP) export > mRNP remodeling > LOS4 helicase-regulatory factor (GLE1) (2):
Oeu038645.2 Oeu038646.1

RNA processing > messenger ribonucleoparticle (mRNP) export > mRNP remodeling > regulatory factor (LNO1) (1):
Oeu023963.1
